Protein lipoylation via endogenous pathway in Pseudonocardia bannensis

Class: Protein modification. Proteins placed by automatic annotation (unreviewed entries).

Sub-pathway: protein N(6)-(lipoyl)lysine from octanoyl-[acyl-carrier-protein]
Step 1 of 2: lipoyl(octanoyl) transferase (EC 2.3.1.181). Genes: lipB (HF519_20520, A0A848DMY9)
  octanoyl-[ACP] + L-lysyl-[protein] = N(6)-octanoyl-L-lysyl-[protein] + holo-[ACP] + H(+) [RHEA:17665]
Step 2 of 2: lipoyl synthase (EC 2.8.1.8). Genes: lipA (HF519_13540, A0A848DJF2), lipA (HF519_20535, A0A848DMI0)
  [[Fe-S] cluster scaffold protein carrying a second [4Fe-4S](2+) cluster] + N(6)-octanoyl-L-lysyl-[protein] + 2 oxidized [2Fe-2S]-[ferredoxin] + 2 S-adenosyl-L-methionine + 4 H(+) = [[Fe-S] cluster scaffold protein] + N(6)-[(R)-dihydrolipoyl]-L-lysyl-[protein] + 4 Fe(3+) + 2 hydrogen sulfide + 2 5'-deoxyadenosine + 2 L-methionine + 2 reduced [2Fe-2S]-[ferredoxin] [RHEA:16585]
